AGORA2 Myroides odoratimimus PR63039: Urea cycle
Organism: Myroides odoratimimus PR63039
4 reactions and 3 genes.
Reactions are grouped by the subsystem they have in other AGORA2 strains.

- N(2)-acetyl-L-ornithine + H2O <-> Acetate + Ornithine in the cytoplasm. Acetylornithine deacetylase, reversible (EC 3.5.1.14, 3.5.1.16), encoded by Myroides_odoratimimus_PR63039__.RAST.CDS.1004.
- Carbamoyl phosphate + Ornithine <-> L-citrulline + H+ + phosphate in the cytoplasm. ornithine carbamoyltransferase (EC 2.1.3.3), encoded by Myroides_odoratimimus_PR63039__.RAST.CDS.1006.
- 2-acetamido-5-oxopentanoate + NADP+ + phosphate <-> N-acetyl-L-gamma-glutamyl phosphate(3-) + H+ + NADPH in the cytoplasm. N-acetyl-g-glutamyl-phosphate reductase (EC 1.2.1.38), encoded by Myroides_odoratimimus_PR63039__.RAST.CDS.1008.
- L-Glutamate 5-semialdehyde -> 1-Pyrroline-5-carboxylate + H2O + H+ in the cytoplasm. L-Glutamate 5-Semialdehyde Dehydratase (Spontaneous), no gene assigned.